EMBL GEMs Mycoplasma agalactiae PG2: Fatty acid synthesis
Organism: Mycoplasma agalactiae PG2
6 reactions.
The model file names no subsystems; reactions are grouped by the subsystem or pathway that their identifiers have in BiGG, VMH, KEGG or MetaCyc, so a group may be only a fragment of its pathway.

- Dodecanoyl-ACP (n-C12:0ACP) + 3 H+ + Malonyl-[acyl-carrier protein] + 2 NADPH -> Acyl carrier protein + CO2 + H2O + Myristoyl-ACP (n-C14:0ACP) + 2 NADP+ in the cytosol. Fatty acid biosynthesis (n-C14:0), no gene assigned.
- 3 H+ + Malonyl-[acyl-carrier protein] + Myristoyl-ACP (n-C14:0ACP) + 2 NADPH -> Acyl carrier protein + CO2 + H2O + 2 NADP+ + Palmitoyl-ACP (n-C16:0ACP) in the cytosol. Fatty acid biosynthesis (n-C16:0), no gene assigned.
- 3 H+ + Malonyl-[acyl-carrier protein] + 2 NADPH + Palmitoyl-ACP (n-C16:0ACP) -> Acyl carrier protein + CO2 + H2O + 2 NADP+ + Octadecanoyl-ACP (n-C18:0ACP) in the cytosol. Fatty acid biosynthesis (n-C18:0), no gene assigned.
- 3 H+ + Malonyl-[acyl-carrier protein] + 2 NADPH + Octadecanoyl-ACP (n-C18:0ACP) -> Acyl carrier protein + CO2 + H2O + 2 NADP+ + Eicosanoyl-ACP (n-C20:0) in the cytosol. Fatty acid biosynthesis (n-C20:0), no gene assigned.
- 2 H+ + Malonyl-[acyl-carrier protein] + NADPH + Palmitoyl-ACP (n-C16:0ACP) -> Acyl carrier protein + CO2 + H2O + NADP+ + Cis-octadec-11-enoyl-[acyl-carrier protein] (n-C18:1) in the cytosol. Fatty acid biosynthesis (n-C18:1), no gene assigned.
- 2 H+ + Malonyl-[acyl-carrier protein] + Myristoyl-ACP (n-C14:0ACP) + NADPH -> Acyl carrier protein + CO2 + H2O + Cis-hexadec-9-enoyl-[acyl-carrier protein] (n-C16:1) + NADP+ in the cytosol. Fatty acid biosynthesis (n-C16:1), no gene assigned.